Biotin biosynthesis in Sulfuriroseicoccus oceanibius T37

Genome GCF_010681825.2 (Verrucomicrobiota); 7 of 8 orthologous groups present.

- UbiE, Ubiquinone/menaquinone biosynthesis C-methylase UbiE/MenG (COG2226): G3M56_RS02350 (WP_164365522.1, 275 aa), G3M56_RS04715 (WP_164365566.1, 309 aa), G3M56_RS06625 (WP_164361367.1, 224 aa)
- CypX, Cytochrome P450 (COG2124; EC 1.14.14.46): G3M56_RS02055 (WP_268840010.1, 446 aa)
  a C2-C8-saturated long-chain fatty acyl-[ACP] + 2 reduced [flavodoxin] + 3 O2 = 6-carboxyhexanoyl-[ACP] + a fatty aldehyde + 2 oxidized [flavodoxin] + 3 H2O + 3 H(+)
- BioF, 7-keto-8-aminopelargonate synthetase (COG0156; EC 2.3.1.47): G3M56_RS10280 (WP_164362270.1, 399 aa), G3M56_RS11655 (WP_235203421.1, 392 aa)
  6-carboxyhexanoyl-[ACP] + L-alanine + H(+) = (8S)-8-amino-7-oxononanoate + holo-[ACP] + CO2
- BioA, Adenosylmethionine-8-amino-7-oxononanoate aminotransferase (COG0161; EC 2.6.1.62): G3M56_RS03945 (WP_164365469.1, 437 aa)
  (8S)-8-amino-7-oxononanoate + S-adenosyl-L-methionine = S-adenosyl-4-methylsulfanyl-2-oxobutanoate + (7R,8S)-7,8-diammoniononanoate
- BioD, Dethiobiotin synthetase (COG0132; EC 6.3.3.3): G3M56_RS01975 (WP_235203533.1, 216 aa)
  (7R,8S)-7,8-diammoniononanoate + CO2 + ATP = (4R,5S)-dethiobiotin + ADP + phosphate + 3 H(+)
- BioB, Biotin synthase (COG0502; EC 2.8.1.6): G3M56_RS04920 (WP_164364075.1, 348 aa)
  (4R,5S)-dethiobiotin + (sulfur carrier)-SH + 2 reduced [2Fe-2S]-[ferredoxin] + 2 S-adenosyl-L-methionine = (sulfur carrier)-H + biotin + 2 5'-deoxyadenosine + 2 L-methionine + 2 oxidized [2Fe-2S]-[ferredoxin]
- BirA2, Biotin-protein ligase (COG0340; EC 6.3.4.15): G3M56_RS01495 (WP_164363932.1, 255 aa)
  biotin + L-lysyl-[protein] + ATP = N(6)-biotinyl-L-lysyl-[protein] + AMP + diphosphate + H(+)
Not found in this genome: BioW (COG1424)
